# Polycyclic aromatic hydrocarbon degradation - Allobosea sp. Tri-49
KEGG pathway boi00624
Organism: Allobosea sp. Tri-49 (Prokaryotes > Bacteria > Alphaproteobacteria > Allobosea)
The steps and any description are KEGG's general ones. This genome's genes are matched to them by orthology.
Class: Metabolism > Xenobiotics biodegradation and metabolism

Phthalate degradation, phthalate => protocatechuate (module M00623, complete in this genome)
1) Phthalate => cis-4,5-Dihydroxycyclohexa-1(6),2-diene-1,2-dicarboxylate. Phthalate + Oxygen + NADH + H+ <=> cis-4,5-Dihydroxycyclohexa-1(6),2-diene-1,2-dicarboxylate + NAD+ (R03630, EC 1.14.12.7). Catalysed by phthalate 4,5-dioxygenase: BLM15_16160; phthalate 4,5-dioxygenase reductase component: BLM15_16155.
2) cis-4,5-Dihydroxycyclohexa-1(6),2-diene-1,2-dicarboxylate => 4,5-Dihydroxyphthalate. cis-4,5-Dihydroxycyclohexa-1(6),2-diene-1,2-dicarboxylate + NAD+ <=> 4,5-Dihydroxyphthalate + NADH + H+ (R05275, EC 1.3.1.64). Catalysed by phthalate 4,5-cis-dihydrodiol dehydrogenase: BLM15_16150.
3) 4,5-Dihydroxyphthalate => 3,4-Dihydroxybenzoate. 4,5-Dihydroxyphthalate <=> 3,4-Dihydroxybenzoate + CO2 (R01635, EC 4.1.1.55). Catalysed by 4,5-dihydroxyphthalate decarboxylase: BLM15_16195.

Further reactions
3,4-Dihydroxybenzoate => 3-Carboxy-cis,cis-muconate. 3,4-Dihydroxybenzoate + Oxygen <=> 3-Carboxy-cis,cis-muconate (R01631, EC 1.13.11.3). Catalysed by protocatechuate 3,4-dioxygenase, alpha subunit: BLM15_17995; protocatechuate 3,4-dioxygenase, beta subunit: BLM15_17990.
4-Hydroxyphthalate => 3-Hydroxybenzoate. 4-Hydroxyphthalate <=> 3-Hydroxybenzoate + CO2 (R05375, EC 4.1.1.55). Catalysed by 4,5-dihydroxyphthalate decarboxylase: BLM15_16195.

Modules complete in this genome
Phthalate degradation, phthalate => protocatechuate (M00623)
